# Sulfur metabolism - Azospira oryzae
KEGG pathway dsu00920
Organism: Azospira oryzae (Prokaryotes > Bacteria > Betaproteobacteria > Azospira)
Derived from the reference map by orthology, which does not show that the pathway is active here.
Class: Metabolism > Energy metabolism

## Cysteine biosynthesis, serine => cysteine (module M00021, complete in this genome)
(1) L-Serine => O-Acetyl-L-serine. L-Serine + Acetyl-CoA <=> O-Acetyl-L-serine + CoA (R00586, EC 2.3.1.30). Catalysed by serine O-acetyltransferase: Dsui_2368, Dsui_2113.
(2) O-Acetyl-L-serine + Hydrogen sulfide => L-Cysteine. O-Acetyl-L-serine + Hydrogen sulfide <=> L-Cysteine + Acetate (R00897, EC 2.5.1.47). Catalysed by cysteine synthase: Dsui_3208, Dsui_2521.

## Assimilatory sulfate reduction, sulfate => H2S (module M00176, partly present)
(1) Sulfate <=> Adenylyl sulfate. ATP + Sulfate <=> Diphosphate + Adenylyl sulfate (R00529, EC 2.7.7.4). Catalysed by sulfate adenylyltransferase subunit 1: Dsui_1982; sulfate adenylyltransferase subunit 2: Dsui_1983.
(2) Adenylyl sulfate => 3'-Phosphoadenylyl sulfate. Reaction R00509. No gene is listed for this step.
(3) 3'-Phosphoadenylyl sulfate => Sulfite. Thioredoxin + 3'-Phosphoadenylyl sulfate <=> Thioredoxin disulfide + Sulfite + Adenosine 3',5'-bisphosphate (R02021, EC 1.8.4.8). Catalysed by phosphoadenosine phosphosulfate reductase: Dsui_1984.
(4) Sulfite <=> Hydrogen sulfide. Hydrogen sulfide + 3 NADP+ + 3 H2O <=> Sulfite + 3 NADPH + 3 H+ (R00858, EC 1.8.1.2). Catalysed by sulfite reductase (NADPH) flavoprotein alpha-component: Dsui_1662; sulfite reductase (NADPH) hemoprotein beta-component: Dsui_1986.

## Dimethylsulfoniopropionate (DMSP) degradation, demethylation pathway, DMSP => methanethiol (module M00990, partly present)
(1) S,S-Dimethyl-beta-propiothetin => 3-(Methylthio)propanoate. Reaction R10333. No gene is listed for this step.
(2) 3-(Methylthio)propanoate => 3-(Methylthio)propanoyl-CoA. ATP + 3-(Methylthio)propanoate + CoA <=> AMP + Diphosphate + 3-(Methylthio)propanoyl-CoA (R10820, EC 6.2.1.44). Catalysed by 3-(methylthio)propionyl---CoA ligase: Dsui_2808.
(3) 3-(Methylthio)propanoyl-CoA => 3-(Methylthio)acryloyl-CoA. 3-(Methylthio)propanoyl-CoA + Acceptor <=> 3-(Methylthio)acryloyl-CoA + Reduced acceptor (R11130, EC 1.3.99.41). Catalysed by 3-(methylsulfanyl)propanoyl-CoA dehydrogenase: Dsui_2302.
(4) 3-(Methylthio)acryloyl-CoA => Methanethiol + Acetaldehyde. Reaction R10936. No gene is listed for this step.

## Further reactions
Thiosulfate => Sulfate. Thiosulfate + 5 H2O + 8 Ferricytochrome c <=> 2 Sulfate + 8 Ferrocytochrome c + 10 H+ (R10151). Catalysed by sulfur-oxidizing protein SoxY: Dsui_0005; sulfur-oxidizing protein SoxZ: Dsui_0006.
Hydrogen sulfide => Sulfur. Hydrogen sulfide + 2 Ferricytochrome c <=> Sulfur + 2 Ferrocytochrome c + 2 H+ (R09499, EC 1.8.2.3). Catalysed by sulfide dehydrogenase [flavocytochrome c] flavoprotein chain: Dsui_1540; cytochrome subunit of sulfide dehydrogenase: Dsui_1541.
O-Succinyl-L-homoserine + Hydrogen sulfide => Succinate + L-Homocysteine. O-Succinyl-L-homoserine + Hydrogen sulfide <=> L-Homocysteine + Succinate (R01288, EC 2.5.1.48, 2.5.1.-). Catalysed by cystathionine gamma-synthase: Dsui_0429; O-succinylhomoserine sulfhydrylase: Dsui_3185.
Hydrogen sulfide => Polysulfide. n Hydrogen sulfide + n Quinone <=> Polysulfide + n Hydroquinone (R10152, EC 1.8.5.4). Catalysed by sulfide:quinone oxidoreductase: Dsui_3442.
Thiosulfate => Sulfite. Thiosulfate + Cyanide ion <=> Sulfite + Thiocyanate (R01931, EC 2.8.1.1). Catalysed by thiosulfate/3-mercaptopyruvate sulfurtransferase: Dsui_3504.
Tetrathionate => Thiosulfate. Tetrathionate + 2 e- <=> 2 Thiosulfate (R10150). Catalysed by tetrathionate reductase subunit A: Dsui_2510; tetrathionate reductase subunit B: Dsui_2508; tetrathionate reductase subunit C: Dsui_2509.
L-Homoserine => O-Succinyl-L-homoserine. Succinyl-CoA + L-Homoserine <=> CoA + O-Succinyl-L-homoserine (R01777, EC 2.3.1.46). Catalysed by homoserine O-acetyltransferase/O-succinyltransferase: Dsui_0741.

## Other genes on the map
Dsui_0261: sulfate/thiosulfate-binding protein [K02048]
Dsui_1525: sulfate/thiosulfate-binding protein [K23163]
Dsui_0260: sulfate ABC transporter, permease protein CysT [K02046]
Dsui_0259: sulfate ABC transporter, permease protein CysW [K02047]
Dsui_0258: sulfate ABC transporter, ATP-binding protein [K02045; EC 7.3.2.3]

## Modules complete in this genome
Cysteine biosynthesis, serine => cysteine (M00021)
Sulfide oxidation, sulfide => sulfur (M00985)
